Non-homologous end-joining - Nitrospira tepida
KEGG pathway nti03450
Organism: Nitrospira tepida (Prokaryotes > Bacteria > Nitrospirota > Nitrospira)
Derived from the reference map by orthology, which does not show that the pathway is active here.
Class: Genetic Information Processing > Replication and repair

Nonhomologous end joining (NHEJ) eliminates DNA double-strand breaks (DSBs) by direct ligation. NHEJ involves binding of the KU heterodimer to double-stranded DNA ends, recruitment of DNA-PKcs (MRX complex in yeast), processing of ends, and recruitment of the DNA ligase IV (LIG4)-XRCC4 complex, which brings about ligation. A recent study shows that bacteria accomplish NHEJ using just two proteins (Ku and DNA ligase), whereas eukaryotes require many factors. NHEJ repairs DSBs at all stages of the cell cycle, bringing about the ligation of two DNA DSBs without the need for sequence homology, and so is error-prone.

## Genes
  DNFV4_03252: Non-homologous end joining protein Ku [K10979]
  DNFV4_03251: 3'-phosphoesterase / DNA ligase D / DNA repair polymerase [K01971; EC 6.5.1.1]
